Fatty acid beta-oxidation in Escovopsis weberi

Class: Lipid metabolism. Proteins placed by automatic annotation (unreviewed entries).

Member: enoyl-CoA hydratase 2 (EC 4.2.1.119); (3R)-hydroxyacyl-CoA dehydrogenase (EC 1.1.1.n12). Genes: ESCO_002877 (A0A0M8N0K9)
  a (3R)-3-hydroxyacyl-CoA = a (2E)-enoyl-CoA + H2O [RHEA:26526]
  a (3R)-3-hydroxyacyl-CoA + NAD(+) = a 3-oxoacyl-CoA + NADH + H(+) [RHEA:32711]
Other members. Genes: ESCO_005043 (A0A0M8N1Z6)
